L-leucine biosynthesis in Diversispora epigaea

Class: Amino-acid biosynthesis. Proteins placed by automatic annotation (unreviewed entries).

Sub-pathway: L-leucine from 3-methyl-2-oxobutanoate
Step 3 of 4: 3-isopropylmalate dehydrogenase (EC 1.1.1.85). Genes: Glove_375g12 (A0A397H951)
  (2R,3S)-3-isopropylmalate + NAD(+) = 4-methyl-2-oxopentanoate + CO2 + NADH [RHEA:32271]

Not placed at a step:
Other members. Genes: Glove_137g53 (A0A397IW91)
